Pathway: Novobiocin biosynthesis - Radiobacillus kanasensis
KEGG pathway rax00401
Organism: Radiobacillus kanasensis (Prokaryotes > Bacteria > Bacilli > Radiobacillus)
Projected from a reference pathway through KEGG orthologs, so not all of it need apply to this organism.
Class: Metabolism > Biosynthesis of other secondary metabolites

[Reactions]
L-Tyrosine <=> 3-(4-Hydroxyphenyl)pyruvate. L-Tyrosine + 2-Oxoglutarate <=> 3-(4-Hydroxyphenyl)pyruvate + L-Glutamate (R00734, EC 2.6.1.1, 2.6.1.9). Catalysed by aspartate aminotransferase: KO561_10185; histidinol-phosphate aminotransferase: hisC (KO561_10320).
Prephenate => 3-(4-Hydroxyphenyl)pyruvate. Prephenate + NAD+ <=> 3-(4-Hydroxyphenyl)pyruvate + CO2 + NADH + H+ (R01728, EC 1.3.1.12). Catalysed by prephenate dehydrogenase: KO561_10315.
